Clusters of the STRING functional association network
Organism: Streptomyces avermitilis

Mixed, incl. YitH, acetyltransferase (GNAT) domain, and Corrinoid adenosyltransferase PduO/GlcC-like: KUN52924.1, KUN52925.1, KUN52926.1, KUN52927.1, KUN52928.1, KUN52991.1
Mixed, incl. Sugar-phosphatase activity, and Glucose-6-phosphate dehydrogenase assembly protein OpcA: KUN55724.1, KUN55725.1, KUN55987.1, KUN55940.1, OpcA1, KUN55946.1, KUN52267.1, GpmA2, KUN52037.1, KUN52038.1
Mixed, incl. Glucose-6-phosphate dehydrogenase assembly protein OpcA, and GtrA/DPMS, transmembrane domain: KUN55940.1, OpcA1, KUN55946.1, KUN52037.1, KUN52038.1
Mixed, incl. Phosphoglycerate/bisphosphoglycerate mutase, active site, and Sugar-phosphatase activity: KUN55724.1, KUN55725.1, KUN55987.1, KUN52267.1, GpmA2
Mixed, incl. 3-5 exonuclease, and Carboxylesterase, type B: KUN55971.1, rpsA, KUN54237.1, KUN52723.1, Rnd
Mixed, incl. NlpA lipoprotein, and Haloacid dehalogenase-like hydrolase: KUN54595.1, KUN54596.1, KUN54597.1, KUN54598.1, KUN54599.1, KUN54600.1, KUN54601.1, KUN53660.1, KUN53661.1, KUN53665.1, MetQ2, MetQ1, MetI, metN, KUN53670.1, KUN53671.1, KUN50649.1
NlpA lipoprotein, and Sulfur compound transmembrane transporter activity: KUN53665.1, MetQ2, MetQ1, MetI, metN
Mixed, incl. Domain of unknown function DUF1524, and FAD-NAD(P)-binding: KUN54597.1, KUN54598.1, KUN54599.1, KUN54600.1, KUN54601.1
Mostly uncharacterized, incl. Tetratricopeptide-like helical domain superfamily, and Reductive iron assimilation: KUN56257.1, KUN56352.1, KUN56493.1, KUN56501.1, KUN56624.1, KUN56816.1, KUN56980.1, KUN57167.1, KUN57038.1, KUN55673.1, KUN55986.1, KUN55773.1, KUN55055.1, KUN55324.1, KUN54020.1, KUN54064.1, KUN54400.1, KUN54715.1, KUN54563.1, KUN54610.1, KUN53638.1, KUN53639.1, DnaQ2, KUN53825.1, FhuF2, KUN53370.1, KUN53435.1, KUN52882.1, asnB, Pkn19, KUN52270.1, KUN52086.1, KUN52145.1, KUN52040.1, mnmA, KUN51446.1, KUN51451.1, KUN51151.1, PteR, KUN50513.1, KUN50529.1, KUN50302.1, KUN46960.1, KUN46104.1
Mostly uncharacterized, incl. Reductive iron assimilation, and Peptidase S1, PA clan, chymotrypsin-like fold: KUN56257.1, KUN56352.1, KUN56501.1, KUN56624.1, KUN56816.1, KUN57167.1, KUN57038.1, KUN55673.1, KUN55986.1, KUN55055.1, KUN55324.1, KUN54020.1, KUN54064.1, KUN54715.1, KUN54563.1, KUN54610.1, KUN53825.1, FhuF2, KUN53370.1, KUN52882.1, KUN52270.1, KUN52086.1, KUN52145.1, KUN51446.1, KUN51451.1, KUN51151.1, KUN50513.1, KUN50302.1, KUN46960.1, KUN46104.1
Mostly uncharacterized, incl. Bacterial phospholipase C, C-terminal domain, and Reductive iron assimilation: KUN56257.1, KUN56352.1, KUN56501.1, KUN56624.1, KUN56816.1, KUN57167.1, KUN57038.1, KUN55673.1, KUN55986.1, KUN55055.1, KUN55324.1, KUN54064.1, KUN54715.1, KUN54563.1, KUN54610.1, KUN53825.1, KUN52882.1, KUN52270.1, KUN52086.1, KUN52145.1, KUN51451.1, KUN51151.1, KUN50302.1, KUN46960.1, KUN46104.1
Mostly uncharacterized, incl. Bacterial phospholipase C, C-terminal domain, and Reductive iron assimilation: KUN56257.1, KUN56352.1, KUN56501.1, KUN56624.1, KUN56816.1, KUN57167.1, KUN57038.1, KUN55673.1, KUN55986.1, KUN55324.1, KUN54064.1, KUN54563.1, KUN53825.1, KUN52270.1, KUN52086.1, KUN52145.1, KUN51451.1, KUN51151.1, KUN50302.1, KUN46960.1
Mostly uncharacterized, incl. Bacterial phospholipase C, C-terminal domain, and LytR cell envelope-related transcriptional attenuator: KUN56257.1, KUN56352.1, KUN56624.1, KUN56816.1, KUN55986.1, KUN55324.1, KUN54064.1, KUN52270.1, KUN52145.1, KUN51451.1, KUN50302.1, KUN46960.1
Mixed, incl. DoxX, and Tetratricopeptide-like helical domain superfamily: KUN56257.1, KUN56624.1, KUN55986.1, KUN54064.1, KUN51451.1, KUN50302.1, KUN46960.1
Mixed, incl. Reductive iron assimilation, and Motif C-terminal to PAS motifs (likely to contribute to PAS structural domain): KUN56501.1, KUN57167.1, KUN55673.1, KUN53825.1, KUN52086.1
Mostly uncharacterized, incl. Putative amidase domain, and Tetratricopeptide repeat: KUN56493.1, KUN56980.1, KUN55773.1, KUN54400.1, KUN53638.1, KUN53639.1, DnaQ2, KUN53435.1, Pkn19, KUN52040.1, PteR, KUN50529.1
Mixed, incl. Tetratricopeptide repeat, and NB-ARC: KUN56493.1, KUN55773.1, KUN54400.1, Pkn19, KUN52040.1, PteR
Mixed, incl. Bifunctional DNA primase/polymerase, N-terminal, and NYN domain: atpI, KUN56298.1, KUN56319.1, KUN57109.1, KUN56981.1, KUN56982.1, KUN56983.1, KUN56984.1, KUN56985.1, KUN55057.1, KUN55328.1, KUN54512.1, KUN53128.1, KUN52917.1, KUN52330.1, KUN51445.1, KUN51148.1, KUN50733.1
Mixed, incl. Bifunctional DNA primase/polymerase, N-terminal, and NYN domain: atpI, KUN56298.1, KUN56319.1, KUN57109.1, KUN55057.1, KUN55328.1, KUN54512.1, KUN53128.1, KUN52917.1, KUN52330.1, KUN51445.1, KUN51148.1, KUN50733.1
Mixed, incl. Bacterial PH domain, and Lysylphosphatidylglycerol synthase TM region: atpI, KUN56298.1, KUN57109.1, KUN55057.1, KUN54512.1, KUN52917.1
Mixed, incl. Bifunctional DNA primase/polymerase, N-terminal, and Translation initiation factor activity: KUN56981.1, KUN56982.1, KUN56983.1, KUN56984.1, KUN56985.1
Mixed, incl. NYN domain, and ABC-2 family transporter protein: KUN54305.1, KUN54699.1, KUN54306.1, KUN54700.1, KUN54307.1
Mixed, incl. Peptidoglycan biosynthesis protein MurJ, and Anti-sigma factor, zinc-finger domain superfamily: KUN52903.1, Sig37, KUN52905.1, KUN52906.1, KUN52907.1
Mixed, incl. Protein folding, and ATP-dependent peptidase activity: TrxA6, lon, KUN56292.1, msrA, groEL, KUN57065.1, ClpP5, clpP3, KUN55400.1, LpdB, trxC, trxB_2, KUN53453.1, TrxA2, clpB_2, KUN53420.1, DnaJ2, grpE, dnaK2, KUN53455.1, KUN53427.1, groS, groEL-2, clpX, clpP, clpP1, GroES2, KUN51804.1, dnaK, GrpE1, dnaJ1, hspR, clpB_2-2, FtsH, trxB_3, KUN50849.1, clpX-2
Protein of unknown function DUF6230, and Protein of unknown function DUF6114: KUN57316.1, KUN57317.1, KUN57318.1, KUN50877.1, KUN50878.1
Protein folding, and ATP-dependent peptidase activity: lon, groEL, KUN57065.1, ClpP5, clpP3, KUN55400.1, trxB_2, KUN53453.1, TrxA2, clpB_2, KUN53420.1, DnaJ2, grpE, dnaK2, KUN53455.1, KUN53427.1, groS, groEL-2, clpX, clpP, clpP1, GroES2, KUN51804.1, dnaK, GrpE1, dnaJ1, hspR, clpB_2-2, FtsH, clpX-2
Mixed, incl. SUKH-3 immunity protein, and SUKH-4 immunity protein: KUN56717.1, KUN56718.1, KUN56719.1, KUN56720.1, KUN56721.1
Mostly uncharacterized, incl. Chaplin domain, and AAA-like domain: AQJ43_00725, KUN53811.1, KUN53812.1, KUN53813.1, KUN52717.1, KUN52777.1, KUN51222.1, KUN51264.1, KUN50131.1, KUN50132.1, KUN45260.1, KUN45265.1, KUN45261.1, KUN45262.1, KUN45266.1, KUN45263.1
Mostly uncharacterized, incl. AAA-like domain, and Bacteriocin metabolic process: AQJ43_00725, KUN52717.1, KUN52777.1, KUN51222.1, KUN51264.1, KUN45260.1, KUN45265.1, KUN45261.1, KUN45262.1, KUN45266.1, KUN45263.1
Protein folding, and ATP-dependent peptidase activity: lon, groEL, KUN57065.1, groS, groEL-2, clpX, clpP, clpP1, GroES2, KUN51804.1, dnaK, GrpE1, dnaJ1, hspR, clpB_2-2, FtsH, clpX-2
Mixed, incl. AAA-like domain, and Protein secretion: KUN45265.1, KUN45261.1, KUN45262.1, KUN45266.1, KUN45263.1
Mixed, incl. Bacteriocin metabolic process, and Protein of unknown function DUF5819: AQJ43_00725, KUN52717.1, KUN52777.1, KUN51222.1, KUN51264.1
ATP-dependent protein folding chaperone, and Stress response: lon, groEL, groS, groEL-2, GroES2, dnaK, GrpE1, dnaJ1, hspR, clpB_2-2, clpX-2
Mixed, incl. Oxidoreductase activity, acting on NAD(P)H, NAD(P) as acceptor, and DnaJ domain: KUN52859.1, KUN52860.1, KUN52861.1, KUN52862.1, azoR
Mixed, incl. Phosphoribulokinase/uridine kinase, and Pyrrolo-quinoline quinone beta-propeller repeat: afsK, KUN56951.1, KUN56952.1, KUN57164.1, KUN53835.1
Stress response: dnaK, GrpE1, dnaJ1, hspR, clpB_2-2
Mixed, incl. Uncharacterised protein family UPF0012, conserved site, and Spermidine synthase activity: KUN52830.1, KUN52831.1, KUN51539.1, speE2, KUN51541.1
Mostly uncharacterized, incl. Protein of unknown function DUF3515, and Alanine racemase activity: KUN56421.1, KUN56568.1, KUN57130.1, KUN57011.1, KUN57169.1, KUN54405.1, KUN54504.1, KUN53650.1, KUN52915.1, KUN52916.1, KUN52515.1, KUN52405.1, KUN52406.1, KUN51394.1, KUN51420.1, KUN51421.1
Mixed, incl. Alanine racemase activity, and Glycosyltransferase like family 2: KUN56568.1, KUN57130.1, KUN54405.1, KUN54504.1, KUN53650.1, KUN52915.1, KUN52916.1, KUN52405.1, KUN52406.1, KUN51394.1
Uncharacterized: KUN57130.1, KUN54405.1, KUN54504.1, KUN53650.1, KUN51394.1
